Pathway: Valine, leucine and isoleucine biosynthesis - Streptococcus acidominimus
KEGG pathway saco00290
Organism: Streptococcus acidominimus (Prokaryotes > Bacteria > Bacilli > Streptococcus)
The steps and any description are KEGG's general ones. This genome's genes are matched to them by orthology.
Class: Metabolism > Amino acid metabolism

Reactions:
- Pyruvate => (S)-2-Acetolactate. (S)-2-Acetolactate + CO2 <=> 2 Pyruvate (R00226, EC 2.2.1.6). Catalysed by acetolactate synthase I/II/III large subunit: budB (SAME_00993).
- 3-Methyl-2-oxobutanoic acid => L-Valine. L-Valine + 2-Oxoglutarate <=> 3-Methyl-2-oxobutanoic acid + L-Glutamate (R01214, EC 2.6.1.42). Catalysed by branched-chain amino acid aminotransferase: bcaT (SAME_01316).
- 2-Oxobutanoate => (S)-2-Aceto-2-hydroxybutanoate. Pyruvate + 2-Oxobutanoate <=> (S)-2-Aceto-2-hydroxybutanoate + CO2 (R08648, EC 2.2.1.6). Catalysed by acetolactate synthase I/II/III large subunit: budB.
- (S)-3-Methyl-2-oxopentanoic acid => L-Isoleucine. L-Isoleucine + 2-Oxoglutarate <=> (S)-3-Methyl-2-oxopentanoic acid + L-Glutamate (R02199, EC 2.6.1.42). Catalysed by branched-chain amino acid aminotransferase: bcaT.
- 3-Methyl-2-oxobutanoic acid <=> L-Valine. L-Valine + Pyruvate <=> 3-Methyl-2-oxobutanoic acid + L-Alanine (R01215, EC 2.6.1.66). Catalysed by alanine-synthesizing transaminase: aspC_2 (SAME_01995).
- L-Leucine <=> 4-Methyl-2-oxopentanoate. L-Leucine + 2-Oxoglutarate <=> 4-Methyl-2-oxopentanoate + L-Glutamate (R01090, EC 2.6.1.42). Catalysed by branched-chain amino acid aminotransferase: bcaT.

Compounds on the reference map, across all species:
Pyruvate; Acetyl-CoA; 2-Oxobutanoate; L-Leucine; 3-Methyl-2-oxobutanoic acid; L-Valine; L-Threonine; 4-Methyl-2-oxopentanoate; L-Isoleucine; (S)-3-Methyl-2-oxopentanoic acid; 2-Methylmaleate; alpha-Isopropylmalate; (R)-2-Methylmalate; 2-Isopropylmaleate; 3-Hydroxy-3-methyl-2-oxobutanoic acid; (2S)-2-Isopropyl-3-oxosuccinate; (R)-2,3-Dihydroxy-3-methylbutanoate; (2R,3S)-3-Isopropylmalate; (S)-2-Aceto-2-hydroxybutanoate; (R)-2,3-Dihydroxy-3-methylpentanoate; (S)-2-Acetolactate; D-erythro-3-Methylmalate; (R)-3-Hydroxy-3-methyl-2-oxopentanoate

Related pathways:
- Glycine, serine and threonine metabolism; Valine, leucine and isoleucine degradation; Pyruvate metabolism
